Organism: Cucurbita maxima. Proteins placed by automatic annotation (unreviewed entries).

Sub-pathway: 2-oxobutanoate from L-threonine
Step 1 of 1: threonine ammonia-lyase (EC 4.3.1.19). Genes: LOC111471174 (A0A6J1I5D4), LOC111477609 (A0A6J1IJC6), LOC111477608 (A0A6J1IPE0)
  L-threonine = 2-oxobutanoate + NH4(+) [RHEA:22108]

Sub-pathway: L-isoleucine from 2-oxobutanoate
Step 1 of 4: acetolactate synthase (EC 2.2.1.6). Genes: LOC111484941 (A0A6J1JA60), LOC111500182 (A0A6J1L3F8)
  2 pyruvate + H(+) = (2S)-2-acetolactate + CO2 [RHEA:25249]
Step 2 of 4: ketol-acid reductoisomerase (NADP(+)) (EC 1.1.1.86); ketol-acid reductoisomerase [NAD(P)(+)] (EC 1.1.1.383). Genes: LOC111468154 (A0A6J1HV87), LOC111485974 (A0A6J1JI17)
  (2R)-2,3-dihydroxy-3-methylbutanoate + NADP(+) = (2S)-2-acetolactate + NADPH + H(+) [RHEA:22068]
  (2R,3R)-2,3-dihydroxy-3-methylpentanoate + NADP(+) = (S)-2-ethyl-2-hydroxy-3-oxobutanoate + NADPH + H(+) [RHEA:13493]
Step 3 of 4: dihydroxy-acid dehydratase (EC 4.2.1.9). Genes: LOC111473650 (A0A6J1IIU3), LOC111479678 (A0A6J1IT44)
  (2R)-2,3-dihydroxy-3-methylbutanoate = 3-methyl-2-oxobutanoate + H2O [RHEA:24809]
  (2R,3R)-2,3-dihydroxy-3-methylpentanoate = (S)-3-methyl-2-oxopentanoate + H2O [RHEA:27694]

Not placed at a step:
Other members. Genes: LOC111472463 (A0A6J1I8P8), LOC111485703 (A0A6J1JLL8), LOC111500045 (A0A6J1L3C2)

Pathway: L-isoleucine biosynthesis (amino-acid biosynthesis) in Cucurbita maxima.
